Protein homeostasis > ubiquitin-proteasome system > ubiquitin-fold protein deconjugation > ubiquitin deconjugation > UCH deubiquitinase activities
Physcomitrium patens, MapMan bin assignment (PLAZA 5.0)

Identifier: 19.2.3.1.3
Parent bin: Protein homeostasis > ubiquitin-proteasome system > ubiquitin-fold protein deconjugation > ubiquitin deconjugation
Child terms with annotated genes: Protein homeostasis > ubiquitin-proteasome system > ubiquitin-fold protein deconjugation > ubiquitin deconjugation > UCH deubiquitinase activities > deubiquitinase (UCH1/2) (1); Protein homeostasis > ubiquitin-proteasome system > ubiquitin-fold protein deconjugation > ubiquitin deconjugation > UCH deubiquitinase activities > deubiquitinase (UCH3) (1)

Protein homeostasis > ubiquitin-proteasome system > ubiquitin-fold protein deconjugation > ubiquitin deconjugation > UCH deubiquitinase activities > deubiquitinase (UCH1/2) (1):
- LOC112293868 (ubiquitin carboxyl-terminal hydrolase 2)

Protein homeostasis > ubiquitin-proteasome system > ubiquitin-fold protein deconjugation > ubiquitin deconjugation > UCH deubiquitinase activities > deubiquitinase (UCH3) (1):
LOC112279487
